# Photosynthesis > photophosphorylation > photosystem II > assembly > psbA-translation activator (HCF173)

Organism: Lonicera japonica
Source: MapMan bin assignment (PLAZA 5.0)

Genes assigned to this bin (1):
- Lj9A544G34

Identifier: 1.1.1.3.19
Parent bin: Photosynthesis > photophosphorylation > photosystem II > assembly
